AGORA2 Eggerthella lenta C592: Urea cycle
Organism: Eggerthella lenta C592
6 reactions and 18 genes.

reaction | equation | compartment | EC | gene rule | PMID
ACGS: N-acetylglutamate synthase | Acetyl-CoA + L-glutamate -> N-acetyl-L-glutamate(2-) + CoA + H+ | cytosol | 2.3.1.1 | Eggerthella_lenta_C592.CDS.2543 or Eggerthella_lenta_C592.CDS.2543_CDS or Eggerthella_lenta_C592.CDS.75_CDS or Eggerthella_lenta_C592.CDS.75 | -
AGPR: N-acetyl-g-glutamyl-phosphate reductase | 2-acetamido-5-oxopentanoate + NADP+ + phosphate <-> N-acetyl-L-gamma-glutamyl phosphate(3-) + H+ + NADPH | cytosol | 1.2.1.38 | Eggerthella_lenta_C592.CDS.2544 or Eggerthella_lenta_C592.CDS.2544_CDS | -
G5SADs: L-Glutamate 5-Semialdehyde Dehydratase (Spontaneous) | L-Glutamate 5-semialdehyde -> 1-Pyrroline-5-carboxylate + H2O + H+ | cytosol | - | - | -
GLYAMDTRc: Glycine Amidinotransferase, Cytosolic | L-arginine + Glycine <-> guanidinoacetic acid + Ornithine | cytosol | 2.1.4.1 | Eggerthella_lenta_C592.CDS.2180 or Eggerthella_lenta_C592.CDS.2180_CDS | -
OCBT: ornithine carbamoyltransferase | Carbamoyl phosphate + Ornithine <-> L-citrulline + H+ + phosphate | cytosol | 2.1.3.3 | Eggerthella_lenta_C592.CDS.1339_CDS or Eggerthella_lenta_C592.CDS.1339 or Eggerthella_lenta_C592.CDS.2957 or Eggerthella_lenta_C592.CDS.2957_CDS or Eggerthella_lenta_C592.CDS.633_CDS or Eggerthella_lenta_C592.CDS.633 | -
ORNDC: Ornithine Decarboxylase | H+ + Ornithine -> CO2 + Putrescine | cytosol | 4.1.1.17 | Eggerthella_lenta_C592.CDS.3110_CDS or Eggerthella_lenta_C592.CDS.1086 or Eggerthella_lenta_C592.CDS.3110 or Eggerthella_lenta_C592.CDS.1086_CDS | -